Retinol metabolism - Aphelocoma coerulescens (scrub jay)
KEGG pathway acoe00830
Organism: Aphelocoma coerulescens (scrub jay) (Eukaryotes > Animals > Birds > Passeriformes)
The steps and any description are KEGG's general ones. This genome's genes are matched to them by orthology.
Only part of this genome's gene assignments is listed here.
Class: Metabolism > Metabolism of cofactors and vitamins

Reactions
- beta-Carotene => Retinal. beta-Carotene + Oxygen <=> 2 Retinal (R00032, EC 1.13.11.63). Catalysed by beta-carotene 15,15'-dioxygenase: BCO1 (138116836).
- Retinal => Retinoate. Retinal + NAD+ + H2O <=> Retinoate + NADH + H+ (R02123, EC 1.2.1.36). Catalysed by retinal dehydrogenase: ALDH1A1 (138102955), ALDH1A3 (138116331), ALDH1A2 (138116679).
- Retinoate => all-trans-Retinoyl-beta-glucuronide. Retinoate + UDP-glucuronate <=> all-trans-Retinoyl-beta-glucuronide + UDP (R02902, EC 2.4.1.17). Catalysed by glucuronosyltransferase: 138113452, 138113456.
- Retinoate => all-trans-18-Hydroxyretinoic acid. Retinoate + [Reduced NADPH---hemoprotein reductase] + Oxygen <=> all-trans-18-Hydroxyretinoic acid + [Oxidized NADPH---hemoprotein reductase] + H2O (R08390, EC 1.14.14.-). Catalysed by cytochrome P450 family 26 subfamily A: CYP26A1 (138112838); cytochrome P450 family 26 subfamily B: CYP26B1 (138109210); cytochrome P450 family 26 subfamily C: CYP26C1 (138112839).
- Retinoate => all-trans-4-Hydroxyretinoic acid. Retinoate + [Reduced NADPH---hemoprotein reductase] + Oxygen <=> all-trans-4-Hydroxyretinoic acid + [Oxidized NADPH---hemoprotein reductase] + H2O (R08392, EC 1.14.14.-). Catalysed by cytochrome P450 family 2 subfamily W1: CYP2W1 (138118545); cytochrome P450 family 26 subfamily A: CYP26A1; cytochrome P450 family 26 subfamily B: CYP26B1; cytochrome P450 family 26 subfamily C: CYP26C1.
- Retinal => Retinoate. Retinal + Oxygen + H2O <=> Retinoate + Hydrogen peroxide (R02125, EC 1.2.3.1). Catalysed by aldehyde oxidase: AOX1 (138113612).
- 11-cis-Retinal <=> 11-cis-Retinol. 11-cis-Retinol + NAD+ <=> 11-cis-Retinal + NADH + H+ (R03048, EC 1.1.1.315, 1.1.1.-). Catalysed by 11-cis-retinol dehydrogenase / 3alpha-hydroxysteroid dehydrogenase: RDH5 (138100958), 138100959; retinol dehydrogenase 10: RDH10 (138105214).
- 11-cis-Retinol => 11-cis-Retinyl palmitate. Palmitoyl-CoA + 11-cis-Retinol <=> CoA + 11-cis-Retinyl palmitate (R08381, EC 2.3.1.76). Catalysed by diacylglycerol O-acyltransferase 1: 138101690.
- 11-cis-Retinol => 11-cis-Retinyl palmitate. Palmitoylphosphatidylcholine + 11-cis-Retinol <=> 11-cis-Retinyl palmitate + 2-Acyl-sn-glycero-3-phosphocholine (R08389, EC 2.3.1.135). Catalysed by phosphatidylcholine-retinol O-acyltransferase: LRAT (138109020).
- 11-cis-Retinal <=> 11-cis-Retinol. 11-cis-Retinol + NADP+ <=> 11-cis-Retinal + NADPH + H+ (R08380, EC 1.1.1.-). Catalysed by retinol dehydrogenase 10: RDH10.
- 9-cis-Retinol <=> 9-cis-Retinal. 9-cis-Retinol + NAD+ <=> 9-cis-Retinal + NADH + H+ (R08382, EC 1.1.1.315). Catalysed by 11-cis-retinol dehydrogenase / 3alpha-hydroxysteroid dehydrogenase: RDH5, 138100959.
- 9-cis-Retinal => 9-cis-Retinoic acid. 9-cis-Retinal + Oxygen + H2O <=> 9-cis-Retinoic acid + Hydrogen peroxide (R08384, EC 1.2.3.1). Catalysed by aldehyde oxidase: AOX1.
- 9-cis-Retinal => 9-cis-Retinoic acid. 9-cis-Retinal + NAD+ + H2O <=> 9-cis-Retinoic acid + NADH + H+ (R08385, EC 1.2.1.36). Catalysed by retinal dehydrogenase: ALDH1A1, ALDH1A3, ALDH1A2.
- 9-cis-Retinol <=> 9-cis-Retinal. 9-cis-Retinol + NADP+ <=> 9-cis-Retinal + NADPH + H+ (R08383, EC 1.1.1.-). Catalysed by retinol dehydrogenase 12: 138111582.
- Retinol <=> Retinal. Retinol + NAD+ <=> Retinal + NADH + H+ (R02124, EC 1.1.1.1, 1.1.1.105). Catalysed by S-(hydroxymethyl)glutathione dehydrogenase / alcohol dehydrogenase: 138109533; alcohol dehydrogenase 1/7: 138109536; dehydrogenase/reductase SDR family member 7C: DHRS7C (138120135).
- Retinol => Retinyl ester. Acyl-CoA + Retinol <=> CoA + Retinyl ester (R02366, EC 2.3.1.76). Catalysed by diacylglycerol O-acyltransferase 1: 138101690.
- Retinyl ester => Retinol. Retinyl palmitate + H2O <=> Retinol + Hexadecanoic acid (R02368, EC 3.1.1.-). Catalysed by patatin-like phospholipase domain-containing protein 4: PNPLA4 (138104588).
- Retinol <=> Retinyl palmitate. Palmitoyl-CoA + Retinol <=> CoA + Retinyl palmitate (R02367, EC 2.3.1.76). Catalysed by diacylglycerol O-acyltransferase 1: 138101690.
- Retinol => all-trans-13,14-Dihydroretinol. all-trans-13,14-Dihydroretinol + Acceptor <=> Retinol + Reduced acceptor (R07163, EC 1.3.99.23). Catalysed by all-trans-retinol 13,14-reductase: 138099421, RETSAT (138121627).
- Retinol <=> Retinal. Retinol + NADP+ <=> Retinal + NADPH + H+ (R08379, EC 1.1.1.300, 1.1.1.-). Catalysed by short-chain dehydrogenase/reductase 3: DHRS3 (138121550); retinol dehydrogenase 8: RDH8 (138100222), 138113885; retinol dehydrogenase 10: RDH10; retinol dehydrogenase 12: 138111582.
- Retinol => Retinyl ester. Phosphatidylcholine + Retinol <=> 2-Acyl-sn-glycero-3-phosphocholine + Retinyl ester (R08387, EC 2.3.1.135). Catalysed by phosphatidylcholine-retinol O-acyltransferase: LRAT.
- Retinyl ester => 11-cis-Retinol. Retinyl ester + H2O <=> 11-cis-Retinol + Fatty acid (R08388, EC 3.1.1.64). Catalysed by retinoid isomerohydrolase / lutein isomerase: RPE65 (138114345).
- Retinol => all-trans-3,4-Didehydroretinol. Retinol + 2 Reduced adrenal ferredoxin + 2 H+ + Oxygen <=> all-trans-3,4-Didehydroretinol + 2 Oxidized adrenal ferredoxin + 2 H2O (R11952, EC 1.14.19.53). Catalysed by all-trans-retinol 3,4-desaturase: CYP27C1 (138113103).
